GDP-alpha-D-mannose biosynthesis in Bifidobacterium scardovii

Class: Nucleotide-sugar biosynthesis. Proteins placed by automatic annotation (unreviewed entries).

Other members. Genes: BSCA_0924 (A0A087DHV7)
